EMBL GEMs Thermincola ferriacetica Z 0001: Glycerolipid metabolism
Organism: Thermincola ferriacetica Z 0001
3 reactions and 5 genes.
The model file names no subsystems; reactions are grouped by the subsystem or pathway that their identifiers have in BiGG, VMH, KEGG or MetaCyc, so a group may be only a fragment of its pathway.

1. Alcohol dehydrogenase  glycerol  NADP, EC 1.1.1.72
   D-Glyceraldehyde + H+ + Nicotinamide adenine dinucleotide phosphate - reduced → Glycerol + Nicotinamide adenine dinucleotide phosphate  (cytosol)
   Genes: WP_013121213.1

2. Glycerol dehydratase, EC 4.2.1.30
   Glycerol → H2O + 3-Hydroxypropanal  (cytosol)
   Genes: WP_052218561.1 and WP_052218562.1 and WP_052218563.1

3. Dihydroxyacetone kinase, EC 2.7.1.29
   ATP + Dihydroxyacetone → ADP + Dihydroxyacetone phosphate + H+  (cytosol)
   Genes: WP_052217485.1